Organism: Homo sapiens
Modification: phosphorylation
Evidence: text mining, prediction, high-throughput screens or automatic expansion of pathway diagrams; not curated as such by hand; the effect may be indirect

Proteins and sites reported downstream:
1. CDH5: Tyr658 [Sparser; PMID 26381822]
2. IRS1: Ser307 [REACH; PMID 18380932, 18792873]
3. MSN: Thr558 [REACH, Sparser; PMID 22251897, 26381822, 26956714, 33312163]
4. SHC1: Ser36 [Sparser; PMID 30918103]
5. SRC: Tyr419 [REACH, Sparser; PMID 28178976]

Upstream protein: RENBP
Protein name: N-acylglucosamine 2-epimerase